EMBL GEMs Gayadomonas joobiniege G7: Nitrogen metabolism
Organism: Gayadomonas joobiniege G7
8 reactions and 7 genes.
The model file names no subsystems; reactions are grouped by the subsystem or pathway that their identifiers have in BiGG, VMH, KEGG or MetaCyc, so a group may be only a fragment of its pathway.

reaction | equation | compartment | EC | gene rule | PMID
Agmatine deaminase | Agmatine + H2O → H+ + Ammonium + N-Carbamoylputrescine | cytosol | 3.5.3.12 | WP_017445097.1 | -
N-carbamoylputrescine amidohydrolase | 2 H+ + 2 H2O + N-Carbamoylputrescine → Bicarbonate + Ammonium + Putrescine | cytosol | - | WP_017445096.1 | -
Cyanate aminohydrolase | Cyanate + 3 H+ + Bicarbonate → 2 CO2 + Ammonium | cytosol | 4.2.1.104 | WP_017443730.1 | -
Allantoinase | Allantoin + H2O → Allantoate + H+ | cytosol | 3.5.2.5 | WP_017446468.1 | -
Carboxylic acid dissociation | CO2 + H2O ⇌ Carbonic acid | cytosol | - | WP_026052706.1 | -
Ferredoxin-nitrate reductase | 2 H+ + Nitrate + 2 Reduced ferredoxin → H2O + Nitrite + 2 Oxidized ferredoxin | cytosol | 1.7.7.2 | WP_017445850.1 | -
Nitrate reductase (Menaquinol-8) (periplasm) | Menaquinol 8 [cytosol] + Nitrate [periplasm] → Menaquinone 8 [cytosol] + H2O [periplasm] + Nitrite [periplasm] | several | 1.7.99.4 | - | -
Ureidoglycolate hydrolase | 2 H+ + H2O + (-)-Ureidoglycolate → CO2 + Glyoxylate + 2 Ammonium | cytosol | 3.5.3.19 | WP_017446481.1 | -

Genes: WP_017445097.1, WP_017446468.1, WP_017445096.1, WP_017443730.1, WP_026052706.1, WP_017445850.1, WP_017446481.1